Pathway: Wnt signaling pathway - Acinonyx jubatus (cheetah)
KEGG pathway aju04310
Organism: Acinonyx jubatus (cheetah) (Eukaryotes > Animals > Mammals > Carnivora)
Genes are placed on KEGG's reference pathway by orthology. The organism may not use every step.
Class: Environmental Information Processing > Signal transduction

Wnt proteins are secreted morphogens that are required for basic developmental processes, such as cell-fate specification, progenitor-cell proliferation and the control of asymmetric cell division, in many different species and organs. There are at least three different Wnt pathways: the canonical pathway, the planar cell polarity (PCP) pathway and the Wnt/Ca2+ pathway. In the canonical Wnt pathway, the major effect of Wnt ligand binding to its receptor is the stabilization of cytoplasmic beta-catenin through inhibition of the bea-catenin degradation complex. Beta-catenin is then free to enter the nucleus and activate Wnt-regulated genes through its interaction with TCF (T-cell factor) family transcription factors and concomitant recruitment of coactivators. Planar cell polarity (PCP) signaling leads to the activation of the small GTPases RHOA (RAS homologue gene-family member A) and RAC1, which activate the stress kinase JNK (Jun N-terminal kinase) and ROCK (RHO-associated coiled-coil-containing protein kinase 1) and leads to remodelling of the cytoskeleton and changes in cell adhesion and motility. WNT-Ca2+ signalling is mediated through G proteins and phospholipases and leads to transient increases in cytoplasmic free calcium that subsequently activate the kinase PKC (protein kinase C) and CAMKII (calcium calmodulin mediated kinase II) and the phosphatase calcineurin.

Interactions and regulation (reference wiring, genes placed by orthology):
* Key: -> activation, -| inhibition, => induced expression, =| repressed expression, --- binding, -+- dissociation, ..> indirect effect, -/- lost interaction, ... state change.
* RSPO1 group (RSPO1, RSPO2, RSPO3, RSPO4) is linked to LGR4/LGR5/LGR6 (relation type not given)
* RSPO1 group -| RNF43; ZNRF3
* ZNRF3 -| FZD2 group (FZD2, FZD3, FZD4, FZD5, FZD8, FZD6, FZD7, FZD1, FZD9, FZD10)
* FZD2 group ..> DVL2/DVL3/DVL1
* DVL2/DVL3/DVL1 -| GSK3B
* DVL2/DVL3/DVL1 --- CSNK2A2/CSNK2A1/CSNK2B
* GSK3B --- FRAT1/FRAT2
* GSK3B -| CTNNB1 (phosphorylation)
* FRAT1/FRAT2 --- DVL2/DVL3/DVL1
* CTNNB1 -> TCF7 group (TCF7, TCF7L1, TCF7L2, LEF1)
* TCF7 group => MYC; JUN; FOSL1; CCND1/CCND2/CCND3; PPARD; MMP7
* RNF43 -| FZD2 group
* PORCN -> WNT2B group (WNT2B, WNT2, WNT3A, WNT3, WNT4, WNT5B, WNT5A, WNT6, WNT7A, WNT7B, WNT8B, WNT8A, WNT9A, WNT9B, WNT10B, WNT10A, WNT11, WNT16, WNT1)
* WNT2B group -> FZD2 group; LRP6/LRP5
* LRP6/LRP5 --- FZD2 group
* CER1 -| WNT2B group
* NOTUM -| WNT2B group
* SERPINF1 -| LRP6/LRP5
* SFRP1 group (SFRP1, SFRP2, FRZB, SFRP4, SFRP5) -| WNT2B group; FZD2 group
* CXXC4 -| DVL2/DVL3/DVL1
* PRKACB/PRKACA --- PSEN1
* PRKACB/PRKACA -| GSK3B
* PRKACB/PRKACA phosphorylates CTNNB1
* PSEN1 -> CTNNB1
* CSNK1A1 --- AXIN1/AXIN2; CTNNB1
* AXIN1/AXIN2 --- CSNK1E; DVL2/DVL3/DVL1; GSK3B; APC/APC2; CTNNB1
* APC/APC2 --- CTNNB1; DVL2/DVL3/DVL1
* LZTS2 -| CTNNB1
* MAP3K7 phosphorylates NLK
* NLK -| TCF7 group (phosphorylation)
* CHD8 -| CTNNB1
* RUVBL1 --- TCF7 group; CTNNB1
* SMAD4 -> TCF7 group
* CREBBP/EP300 --- TCF7 group
* WIF1 -| WNT2B group
* DKK1/DKK2/DKK4 -| LRP6/LRP5
* SOST -| LRP6/LRP5
* BAMBI -> LRP6/LRP5; FZD2 group (binding/association)
* BAMBI -> DVL2/DVL3/DVL1
* APCDD1/APCDD1L -| WNT2B group; LRP6/LRP5
* NKD1/NKD2 -> DVL2/DVL3/DVL1
* NKD1/NKD2 -| DVL2/DVL3/DVL1
* DVL2/DVL3/DVL1 ..> RAC1/RAC2/RAC3
* DVL2/DVL3/DVL1 --- VANGL1/VANGL2; PRICKLE2 group (PRICKLE2, PRICKLE4, PRICKLE1, PRICKLE3)
* PRICKLE2 group --- VANGL1/VANGL2
* RAC1/RAC2/RAC3 -> MAPK9/MAPK10/MAPK8
* SENP2 -| DVL2/DVL3/DVL1
* TP53 ..> SIAH1/106982593 [SIAH1]
* SIAH1/106982593 [SIAH1] --- CACYBP; CTNNB1
* CACYBP --- SKP1
* SKP1 --- TBL1X/TBL1XR1
* TBL1X/TBL1XR1 --- APC/APC2
* TBL1X/TBL1XR1 ubiquitinates CTNNB1
* APC/APC2 --- SKP1
* BTRC/FBXW11 ubiquitinates CTNNB1
* BTRC/FBXW11 --- SKP1
* SKP1 --- CUL1
* CUL1 --- RBX1
* CTNNBIP1 -| CTNNB1
* MCC -| CCAR2
* CCAR2 -| SIRT1
* SIRT1 -| CTNNB1
* SOX17 -| TCF7 group
* CTBP2/CTBP1 -| TCF7 group
* TLE4 group (TLE4, TLE3, TLE2, TLE6, TLE1, TLE7) -| TCF7 group
* CTNND2 -| TCF7 group
* RHOA ..> MAPK9/MAPK10/MAPK8
* RHOA -+- DAAM2/DAAM1
* RHOA -> ROCK2
* DAAM2/DAAM1 --- DVL2/DVL3/DVL1
* WNT11 -> FZD2 group
* FZD2 group --- GPC4; ROR1/ROR2; RYK
* INVS --- DVL2/DVL3/DVL1
* WNT5B/WNT5A -> FZD2 group
* FZD2 group ..> PLCB2 group (PLCB2, PLCB4, PLCB1, PLCB3)
* PLCB2 group is linked to CAMK2B group (CAMK2B, CAMK2G, CAMK2D, CAMK2A), PPP3CB group (PPP3CB, PPP3CC, PPP3CA, PPP3R1, PPP3R2) and PRKCA/PRKCB/PRKCG via Calcium cation
* PPP3CB group dephosphorylates NFATC1 group (NFATC1, NFATC2, NFATC3, NFATC4)

Genes:
* CCND2 (106965383): G1/S-specific cyclin-D2 [K10151]
* WNT5B (106965408): wingless-type MMTV integration site family, member 5 [K00444]
* APCDD1 (106965546): protein APCDD1 [K25812]
* LRP6 (106965642): low-density lipoprotein receptor-related protein 6 isoform X1 [K03068]
* CXXC4 (106966498): Dvl-binding protein IDAX [K03344]
* CTNNB1 (106966666): catenin beta 1 [K02105]
* SFRP5 (106966840): secreted frizzled-related protein 5 [K02222]
* BTRC (106966878): F-box/WD repeat-containing protein 1A isoform X7 [K03362]
* WNT8B (106966936): wingless-type MMTV integration site family, member 8 [K00714]
* LZTS2 (106966938): leucine zipper putative tumor suppressor 2 [K26471]
* WNT5A (106967018): wingless-type MMTV integration site family, member 5 [K00444]
* FZD5 (106967100): frizzled-5 [K02375]
* SIRT1 (106967135): NAD-dependent protein deacetylase sirtuin-1 isoform X4 [K11411; EC 2.3.1.286]
* LGR5 (106967379): leucine-rich repeat-containing G-protein coupled receptor 5 isoform X1 [K04308]
* PPP3R1 (106967692): serine/threonine-protein phosphatase 2B regulatory subunit [K06268]
* FZD4 (106967740): frizzled-4 [K02354]
* SENP2 (106968024): sentrin-specific protease 2 isoform X1 [K03345; EC 3.4.22.68]
* CAMK2B (106968235): calcium/calmodulin-dependent protein kinase type II subunit beta isoform X1 [K04515; EC 2.7.11.17]
* GSK3B (106968274): glycogen synthase kinase-3 beta isoform X2 [K03083; EC 2.7.11.26]
* CACYBP (106968315): calcyclin binding protein [K04507]
* WNT8A (106968544): wingless-type MMTV integration site family, member 8 [K00714]
* PLCB2 (106968579): 1-phosphatidylinositol 4,5-bisphosphate phosphodiesterase beta-2 isoform X1 [K05858; EC 3.1.4.11]
* PRICKLE2 (106968824): prickle [K04511]
* WNT1 (106969330): wingless-type MMTV integration site family, member 1 [K03209]
* WNT10B (106969331): wingless-type MMTV integration site family, member 10 [K01357]
* TBL1X (106969400): transducin (beta)-like 1 [K04508]
* DKK1 (106969515): dickkopf 1/2/4 [K02165]
* VANGL1 (106969591): vang-like [K04510]
* WNT2B (106969623): wingless-type MMTV integration site family, member 2 [K00182]
* MAPK9 (106969894): mitogen-activated protein kinase 9 isoform X1 [K04440; EC 2.7.11.24]
* WNT10A (106970053): wingless-type MMTV integration site family, member 10 [K01357]
* WNT6 (106970073): wingless-type MMTV integration site family, member 6 [K00445]
* LGR4 (106970276): leucine-rich repeat-containing G-protein coupled receptor 4 isoform X1 [K04309]
* PRKCB (106970449): protein kinase C beta type isoform X1 [K19662; EC 2.7.11.13]
* WNT16 (106970656): wingless-type MMTV integration site family, member 16 [K01558]
* WNT2 (106970665): wingless-type MMTV integration site family, member 2 [K00182]
* MAPK10 (106970668): mitogen-activated protein kinase 10 isoform X3 [K04440; EC 2.7.11.24]
* PPP3CB (106970974): serine/threonine-protein phosphatase 2B catalytic subunit beta isoform isoform X1 [K04348; EC 3.1.3.16]
* CAMK2G (106970983): calcium/calmodulin-dependent protein kinase type II subunit gamma isoform X1 [K04515; EC 2.7.11.17]
* LRP5 (106971089): low-density lipoprotein receptor-related protein 5 isoform X1 [K03068]
* FOSL1 (106971130): fos-like antigen 1 [K04502]
* CCND1 (106971167): G1/S-specific cyclin-D1 [K04503]
* CTNND2 (106971256): catenin delta-2 [K23491]
* CHD8 (106971421): chromodomain helicase DNA binding protein 8 [K04494; EC 5.6.2.-]
* CCN4 (106971498): CCN family member 4 [K22471]
* CTBP2 (106971722): C-terminal-binding protein 2 isoform X3 [K04496; EC 1.1.1.428]
* NFATC3 (106971949): nuclear factor of activated T-cells, cytoplasmic 3 [K17333]
* INVS (106972062): inversin [K19626]
* PPP3R2 (106972076): serine/threonine-protein phosphatase 2B regulatory subunit [K06268]
* DVL2 (106972415): segment polarity protein dishevelled [K02353]
* TP53 (106972437): tumor protein p53 [K04451]
* DAAM2 (106972778): disheveled-associated activator of morphogenesis 2 isoform X1 [K04512]
* PPARD (106972816): peroxisome proliferator-activated receptor delta isoform X1 [K04504]
* MCC (106973159): colorectal mutant cancer protein [K26734]
* APC (106973163): adenomatosis polyposis coli protein [K02085]
* RSPO1 (106973192): R-spondin 1 [K19471]
* PRKACB (106973352): cAMP-dependent protein kinase catalytic subunit beta isoform X1 [K04345; EC 2.7.11.11]
* RSPO2 (106973363): R-spondin 2 [K23097]
* TBL1XR1 (106973874): transducin (beta)-like 1 [K04508]
* PRICKLE4 (106973976): prickle [K04511]
* CCND3 (106974052): G1/S-specific cyclin-D3 [K10152]
* SOX17 (106974060): transcription factor SOX17 (SOX group F) [K04495]
* TCF7L2 (106974119): transcription factor 7-like 2 [K04491]
* LGR6 (106974219): leucine-rich repeat-containing G-protein coupled receptor 6 isoform X1 [K08399]
* FZD2 (106974284): frizzled-2 [K02235]
* PSEN1 (106974447): presenilin-1 isoform X1 [K04505; EC 3.4.23.-]
* DAAM1 (106974589): disheveled-associated activator of morphogenesis 1 isoform X1 [K04512]
* SMAD4 (106974966): mothers against decapentaplegic homolog 4 [K04501]
* JUN (106974986): transcription factor AP-1 [K04448]
* PRKCA (106975306): protein kinase C alpha type isoform X1 [K02677; EC 2.7.11.13]
* AXIN2 (106975307): axin 2 [K04385]
* TLE4 (106975320): groucho [K04497]
* PLCB4 (106976431): 1-phosphatidylinositol 4,5-bisphosphate phosphodiesterase beta-4 isoform X1 [K05858; EC 3.1.4.11]
* PLCB1 (106976432): 1-phosphatidylinositol 4,5-bisphosphate phosphodiesterase beta-1 isoform X1 [K05858; EC 3.1.4.11]
* WNT11 (106976446): wingless-type MMTV integration site family, member 11 [K01384]
* MMP7 (106976492): matrilysin [K01397; EC 3.4.24.23]
* RSPO3 (106976804): R-spondin 3 [K23098]
* CER1 (106976831): cerberus 1 [K01645]
* MYC (106976895): Myc proto-oncogene protein [K04377]
* CSNK2A2 (106977015): casein kinase II subunit alpha' isoform X1 [K03097; EC 2.7.11.1]
* ROCK2 (106977263): rho-associated protein kinase 2 isoform X1 [K17388; EC 2.7.11.39]
* CAMK2D (106977318): calcium/calmodulin-dependent protein kinase type II subunit delta isoform X1 [K04515; EC 2.7.11.17]
* BAMBI (106977358): BMP and activin membrane-bound inhibitor [K10162]
* AXIN1 (106977359): axin 1 [K02157]
* NKD1 (106977675): naked cuticle [K03213]
* NFATC1 (106977679): nuclear factor of activated T-cells, cytoplasmic 1 [K04446]
* TCF7L1 (106978197): transcription factor 7-like 1 [K04490]
* FZD7 (106978285): frizzled-7 [K02432]
* PRICKLE1 (106978297): prickle [K04511]
* SFRP1 (106978395): secreted frizzled-related protein 1 [K02166]
* VANGL2 (106978542): vang-like [K04510]
* CREBBP (106978741): CREB-binding protein isoform X1 [K04498; EC 2.3.1.48]
* WNT7A (106978815): wingless-type MMTV integration site family, member 7 [K00572]
* CTBP1 (106978849): C-terminal-binding protein 1 isoform X1 [K04496; EC 1.1.1.428]
* RHOA (106979239): transforming protein RhoA [K04513]
* EP300 (106979918): histone acetyltransferase p300 [K04498; EC 2.3.1.48]
* FZD6 (106980059): frizzled-6 [K02376]
* SMAD3 (106980367): mothers against decapentaplegic homolog 3 [K23605]
* NFATC2 (106980384): nuclear factor of activated T-cells, cytoplasmic 2 [K17332]
* SFRP4 (106980650): secreted frizzled-related protein 4 [K02185]
* FZD9 (106980711): frizzled-9 [K02842]
* TLE3 (106980777): groucho [K04497]
* PRKCG (106980855): protein kinase C gamma type isoform X1 [K19663; EC 2.7.11.13]
* CSNK1E (106981010): casein kinase I isoform X1 [K08960; EC 2.7.11.1]
* CBY1 (106981060): protein chibby 1 [K23402]
* RAC2 (106981077): Ras-related C3 botulinum toxin substrate 2 [K07860]
* CCAR2 (106981106): cell cycle and apoptosis regulator protein 2 isoform X1 [K25816]
* PPP3CC (106981120): serine/threonine-protein phosphatase 2B catalytic subunit gamma isoform isoform X1 [K04348; EC 3.1.3.16]
* WIF1 (106981365): WNT inhibitory factor 1 [K01691]
* CUL1 (106981418): cullin-1 [K03347]
* GPC4 (106981553): glypican-4 [K08110]
* PLCB3 (106981698): 1-phosphatidylinositol 4,5-bisphosphate phosphodiesterase beta-3 isoform X1 [K05858; EC 3.1.4.11]
* TLE2 (106982141): groucho [K04497]
* TLE6 (106982142): groucho [K04497]
* SFRP2 (106982448): secreted frizzled-related protein 2 [K02176]
* PPP3CA (106982482): protein phosphatase 3 catalytic subunit alpha isoform X1 [K04348; EC 3.1.3.16]
* 106982593: E3 ubiquitin-protein ligase SIAH1-like [K04506; EC 2.3.2.27]
* RAC1 (106982604): ras-related C3 botulinum toxin substrate 1 isoform X2 [K04392]
* FZD3 (106983024): frizzled-3 isoform X2 [K02329]
* MAP3K7 (106983077): mitogen-activated protein kinase kinase kinase 7 isoform X1 [K04427; EC 2.7.11.25]
* SERPINF1 (106983211): pigment epithelium-derived factor [K19614]
* NLK (106983267): serine/threonine-protein kinase NLK [K04468; EC 2.7.11.24]
* LEF1 (106983664): lymphoid enhancer-binding factor 1 [K04492]
* APC2 (106983719): adenomatosis polyposis coli protein [K02085]
* ROR1 (106983743): inactive tyrosine-protein kinase transmembrane receptor ROR1 isoform X1 [K05122; EC 2.7.10.1]
* DVL3 (106983787): segment polarity protein dishevelled [K02353]
* CSNK2B (106983967): casein kinase II subunit beta [K03115]
* TLE1 (106984182): groucho [K04497]
* DKK2 (106984318): dickkopf 1/2/4 [K02165]
* ROR2 (106984741): tyrosine-protein kinase transmembrane receptor ROR2 isoform X2 [K05123; EC 2.7.10.1]
* SKP1 (106984903): S-phase kinase-associated protein 1 [K03094]
* TCF7 (106984911): transcription factor 7 [K02620]
* CTNNBIP1 (106984921): beta-catenin-interacting protein 1 (inhibitor of beta-catenin and Tcf-4) [K04493]
* WNT9A (106985205): wingless-type MMTV integration site family, member 9 [K01064]
* WNT3A (106985206): wingless-type MMTV integration site family, member 3 [K00312]
* CAMK2A (106985400): calcium/calmodulin-dependent protein kinase type II subunit alpha isoform X1 [K04515; EC 2.7.11.17]
* CSNK1A1 (106985401): casein kinase I isoform X1 [K08957; EC 2.7.11.1]
* ZNRF3 (106985440): E3 ubiquitin-protein ligase ZNRF3 isoform X2 [K16273; EC 2.3.2.27]
* PRKACA (106985791): cAMP-dependent protein kinase catalytic subunit alpha isoform X1 [K04345; EC 2.7.11.11]
* SIAH1 (106985846): E3 ubiquitin-protein ligase SIAH1 isoform X1 [K04506; EC 2.3.2.27]
* RSPO4 (106985983): R-spondin 4 [K23099]
* CSNK2A1 (106986007): casein kinase II subunit alpha isoform X1 [K03097; EC 2.7.11.1]
* RUVBL1 (106986135): ruvB-like 1 isoform X1 [K04499; EC 5.6.2.4]
* NOTUM (106986308): palmitoleoyl-protein carboxylesterase NOTUM [K19882; EC 3.1.1.98]
* RAC3 (106986311): Ras-related C3 botulinum toxin substrate 3 [K07861]
* FZD10 (106986936): frizzled-10 [K02842]
* FZD1 (106987276): frizzled-1 [K02432]
* RYK (106987541): tyrosine-protein kinase RYK isoform X1 [K05128; EC 2.7.10.1]
* NFATC4 (106987847): nuclear factor of activated T-cells, cytoplasmic 4 [K17334]
* CCDC88C (106987904): protein Daple [K25811]
* FRZB (106988472): secreted frizzled-related protein 3 [K25481]
* APCDD1L (106988533): protein APCDD1 [K25812]
* DVL1 (106988759): segment polarity protein dishevelled [K02353]
* WNT9B (106988831): wingless-type MMTV integration site family, member 9 [K01064]
* WNT3 (106988834): wingless-type MMTV integration site family, member 3 [K00312]
* PRICKLE3 (106989001): prickle [K04511]
* FBXW11 (106989251): F-box/WD repeat-containing protein 11 isoform X1 [K03362]
* PORCN (106989470): protein-serine O-palmitoleoyltransferase porcupine isoform X1 [K00181; EC 2.3.1.250]
* MAPK8 (106989581): mitogen-activated protein kinase 8 isoform X1 [K04440; EC 2.7.11.24]
* TLE7 (106989905): groucho [K04497]
* RNF43 (106989969): E3 ubiquitin-protein ligase RNF43 isoform X1 [K15694; EC 2.3.2.27]
* DKK4 (106990026): dickkopf 1/2/4 [K02165]
* SOST (113596293): sclerostin [K16834]
* WNT4 (113599491): wingless-type MMTV integration site family, member 4 [K00408]
* FRAT1 (113600380): frequently rearranged in advanced T-cell lymphomas 1 [K03069]
* WNT7B (113602684): wingless-type MMTV integration site family, member 7 [K00572]
* RBX1 (113602716): E3 ubiquitin-protein ligase RBX1 [K03868; EC 2.3.2.32]
* NKD2 (113603600): naked cuticle [K03213]
* FZD8 (113603657): frizzled-8 [K02375]
* FRAT2 (128312599): frequently rearranged in advanced T-cell lymphomas 2 [K03096]

Compounds on the reference map, across all species:
Calcium cation

Related pathways:
* MAPK signaling pathway; Cell cycle; p53 signaling pathway; Ubiquitin mediated proteolysis; TGF-beta signaling pathway; Focal adhesion; Adherens junction; Alzheimer disease
